Organism: Arminella tubonensis. Proteins placed by automatic annotation (unreviewed entries).

Member: phosphatidylglycerol--prolipoprotein diacylglyceryl transferase (EC 2.5.1.145). Genes: lgt (CPY51_12970, A0A2W4CMR6)
  L-cysteinyl-[prolipoprotein] + a 1,2-diacyl-sn-glycero-3-phospho-(1'-sn-glycerol) = an S-1,2-diacyl-sn-glyceryl-L-cysteinyl-[prolipoprotein] + sn-glycerol 1-phosphate + H(+) [RHEA:56712]

Pathway: lipoprotein biosynthesis (diacylglyceryl transfer) (protein modification) in Arminella tubonensis.
